AMP biosynthesis via salvage pathway in Garicola koreensis

Class: Purine metabolism. Proteins placed by automatic annotation (unreviewed entries).

Sub-pathway: AMP from ADP
Step 1 of 1: adenylate kinase (EC 2.7.4.3). Genes: adk (FHX47_001766, A0A7W5XPM7)
  AMP + ATP = 2 ADP [RHEA:12973]
